Homologous recombination - Clostridium manihotivorum
KEGG pathway cmah03440
Organism: Clostridium manihotivorum (Prokaryotes > Bacteria > Clostridia > Clostridium)
Genes are placed on KEGG's reference pathway by orthology. The organism may not use every step.
Class: Genetic Information Processing > Replication and repair

Homologous recombination (HR) is essential for the accurate repair of DNA double-strand breaks (DSBs), potentially lethal lesions. HR takes place in the late S-G2 phase of the cell cycle and involves the generation of a single-stranded region of DNA, followed by strand invasion, formation of a Holliday junction, DNA synthesis using the intact strand as a template, branch migration and resolution. It is investigated that RecA/Rad51 family proteins play a central role. The breast cancer susceptibility protein Brca2 and the RecQ helicase BLM (Bloom syndrome mutated) are tumor suppressors that maintain genome integrity, at least in part, through HR.

Genes:
recJ (C1I91_08170): single-stranded-DNA-specific exonuclease RecJ [K07462; EC 3.1.-.-]
C1I91_01320: single-stranded DNA-binding protein [K03111]
C1I91_27070: single-stranded DNA-binding protein [K03111]
C1I91_01200: DNA replication/repair protein RecF [K03629]
C1I91_08790: DNA repair protein RecO [K03584]
C1I91_00415: recombination protein RecR [K06187]
recA (C1I91_16970): recombinase RecA [K03553]
C1I91_21285: DNA polymerase I [K02335; EC 2.7.7.7]
C1I91_09765: Holliday junction branch migration protein RuvA [K03550]
C1I91_09770: Holliday junction branch migration DNA helicase RuvB [K03551; EC 5.6.2.4]
C1I91_17265: DNA helicase RecG [K03655; EC 5.6.2.4]
C1I91_25660: AAA family ATPase [K03655; EC 5.6.2.4]
C1I91_07265: ATP-dependent RecD-like DNA helicase [K03581; EC 3.1.11.5]
C1I91_26790: DNA polymerase III subunit alpha [K02337; EC 2.7.7.7]
C1I91_01730: DNA polymerase III subunit alpha [K03763; EC 2.7.7.7]
C1I91_01210: DNA polymerase III subunit beta [K02338; EC 2.7.7.7]
C1I91_00425: DNA polymerase III subunit gamma/tau [K02343; EC 2.7.7.7]
C1I91_08665: DNA polymerase III subunit delta [K02340; EC 2.7.7.7]
C1I91_03320: DNA polymerase III subunit delta' [K02341; EC 2.7.7.7]
C1I91_20830: 3'-5' exonuclease [K02342; EC 2.7.7.7]
C1I91_24485: DNA polymerase III subunit epsilon [K02342; EC 2.7.7.7]
C1I91_17340: primosomal protein N' [K04066; EC 5.6.2.4]
